Organism: Oryza sativa Kitaake
Source: MapMan bin assignment (PLAZA 5.0)

Genes assigned to this bin (1):
- OsKitaake08g084900

MapMan bin: Nucleotide metabolism > pyrimidines > de novo biosynthesis > aspartate transcarbamoylase
Identifier: 6.2.1.2
Parent bin: Nucleotide metabolism > pyrimidines > de novo biosynthesis
